MapMan bin: Lipid metabolism > glycerolipid biosynthesis > phosphatidylcholine
Species: Davidia involucrata
Database: MapMan bin assignment (PLAZA 5.0)
Identifier: 5.2.5
Parent bin: Lipid metabolism > glycerolipid biosynthesis
Child terms with annotated genes: Lipid metabolism > glycerolipid biosynthesis > phosphatidylcholine > phospho-base N-methyltransferase (2); Lipid metabolism > glycerolipid biosynthesis > phosphatidylcholine > phosphotidyl-base N-methyltransferase (1); Lipid metabolism > glycerolipid biosynthesis > phosphatidylcholine > CTP:phosphorylcholine cytidylyltransferase (5); Lipid metabolism > glycerolipid biosynthesis > phosphatidylcholine > aminoalcohol phosphotransferase (3); Lipid metabolism > glycerolipid biosynthesis > phosphatidylcholine > choline homeostasis (6); Lipid metabolism > glycerolipid biosynthesis > phosphatidylcholine > acyl-CoA:lysophosphatidylcholine acyltransferase (2); Lipid metabolism > glycerolipid biosynthesis > phosphatidylcholine > phosphatidylcholine:diacylglycerol cholinephosphotransferase (PDCT) (1)

Lipid metabolism > glycerolipid biosynthesis > phosphatidylcholine > phospho-base N-methyltransferase (2):
- Dinv04745
- Dinv27620

Lipid metabolism > glycerolipid biosynthesis > phosphatidylcholine > phosphotidyl-base N-methyltransferase (1):
- Dinv21412

Lipid metabolism > glycerolipid biosynthesis > phosphatidylcholine > CTP:phosphorylcholine cytidylyltransferase (5):
Dinv31176, Dinv04336, Dinv12636, Dinv23011, Dinv20479

Lipid metabolism > glycerolipid biosynthesis > phosphatidylcholine > aminoalcohol phosphotransferase (3):
Dinv16558, Dinv16559, Dinv27411

Lipid metabolism > glycerolipid biosynthesis > phosphatidylcholine > choline homeostasis (6):
- Dinv02558
- Dinv30393
- Dinv32001
- Dinv37928
- Dinv41029
- Dinv42297

Lipid metabolism > glycerolipid biosynthesis > phosphatidylcholine > acyl-CoA:lysophosphatidylcholine acyltransferase (2):
- Dinv37691
- Dinv39008

Lipid metabolism > glycerolipid biosynthesis > phosphatidylcholine > phosphatidylcholine:diacylglycerol cholinephosphotransferase (PDCT) (1):
Dinv30605
